L-threonine biosynthesis in Chromohalobacter israelensis DSM 3043

Class: Amino-acid biosynthesis. Proteins placed by automatic annotation (unreviewed entries).

Sub-pathway: L-threonine from L-aspartate
Step 1 of 5: aspartate kinase (EC 2.7.2.4). Genes: Csal_0626 (Q1QZX0)
  L-aspartate + ATP = 4-phospho-L-aspartate + ADP [RHEA:23776]
Step 2 of 5: aspartate-semialdehyde dehydrogenase (EC 1.2.1.11). Genes: asd (Csal_2450, Q1QUR1)
  L-aspartate 4-semialdehyde + phosphate + NADP(+) = 4-phospho-L-aspartate + NADPH + H(+) [RHEA:24284]
Step 3 of 5: homoserine dehydrogenase (EC 1.1.1.3). Genes: Csal_3010 (Q1QT54)
  L-homoserine + NAD(+) = L-aspartate 4-semialdehyde + NADH + H(+) [RHEA:15757]
Step 4 of 5: homoserine kinase (EC 2.7.1.39). Genes: thrB (Csal_0546, Q1R050)
  L-homoserine + ATP = O-phospho-L-homoserine + ADP + H(+) [RHEA:13985]
Step 5 of 5: threonine synthase (EC 4.2.3.1). Genes: Csal_3009 (Q1QT55)
  O-phospho-L-homoserine + H2O = L-threonine + phosphate [RHEA:10840]
